Organism: Tolypothrix sp. PCC 7601, genome GCF_025677855.1 (Cyanobacteriota); 6 of 16 orthologous groups of one pathway present.

- RpoA, DNA-directed RNA polymerase, alpha subunit/40 kD subunit (COG0202): HG267_RS04075 (WP_045870354.1, 315 aa)
- RpoB, DNA-directed RNA polymerase, beta subunit/140 kD subunit (COG0085): HG267_RS24290 (WP_045868367.1, 1099 aa)
- RpoD, DNA-directed RNA polymerase, sigma subunit (sigma70/sigma32) (COG0568): HG267_RS04890 (WP_045870481.1, 327 aa), HG267_RS15900 (WP_045871962.1, 316 aa), HG267_RS18720 (WP_045867742.1, 390 aa), HG267_RS23685 (WP_045868892.1, 318 aa), HG267_RS32135 (WP_045873217.1, 416 aa)
- RpoE, DNA-directed RNA polymerase specialized sigma subunit, sigma24 family (COG1595): HG267_RS00980 (WP_235622998.1, 194 aa), HG267_RS13355 (WP_045869396.1, 189 aa), HG267_RS20145 (WP_045873427.1, 218 aa), HG267_RS28420 (WP_081583917.1, 310 aa)
- RpoZ, DNA-directed RNA polymerase, subunit K/omega (COG1758): HG267_RS01245 (WP_045869723.1, 78 aa)
- FliA, DNA-directed RNA polymerase specialized sigma subunit (COG1191): HG267_RS08730 (WP_045872951.1, 258 aa), HG267_RS31770 (WP_045874200.1, 388 aa), HG267_RS36360 (WP_045871083.1, 261 aa)
Not found in this genome: RpoC (COG0086), RpoE (COG3343), RpoEps (COG5503), RpoF (COG1460), RpoN (COG1508), RPB5 (COG2012), RPB7 (COG1095), RPB9 (COG1594), RPB11 (COG1761), RPC10 (COG1996)

Pathway or system: RNA polymerase.
